Organism: Pediococcus cellicola. Proteins placed by automatic annotation (unreviewed entries).

Sub-pathway: L-homoserine from L-aspartate
Step 1 of 3: aspartate kinase (EC 2.7.2.4). Genes: IV80_GL000917 (A0A0R2IQE6)
  L-aspartate + ATP = 4-phospho-L-aspartate + ADP [RHEA:23776]
Step 2 of 3: aspartate-semialdehyde dehydrogenase (EC 1.2.1.11). Genes: asd (IV80_GL000910, A0A0R2IZN7)
  L-aspartate 4-semialdehyde + phosphate + NADP(+) = 4-phospho-L-aspartate + NADPH + H(+) [RHEA:24284]

Pathway: L-methionine biosynthesis via de novo pathway (amino-acid biosynthesis) in Pediococcus cellicola.
